One subsystem of AGORA2 Bacillus infantis NRRL B 14911, a genome-scale metabolic model of Bacillus infantis NRRL B 14911, version 2.01: 5 reactions and 7 genes.

- hydrogenphosphate + Sucrose <=> D-Fructose + D-Glucose 1-phosphate in the cytosol. Glucosyltransferase IV, reversible (EC 2.4.1.-), encoded by g.210869.CDS.4443.
- D-Glycero-D-manno-heptose 1,7-bisphosphate + Water => D-Glycero-D-manno-heptose 1-phosphate + hydrogenphosphate in the cytosol. D-glycero-D-manno-heptose 1,7-bisphosphate phosphatase (EC 3.1.3.82, 3.1.3.83), encoded by g.210869.CDS.1449 or g.210869.CDS.869.
- ADP-L-glycero-D-manno-heptose + glucosyl-glucosyl-galactosyl-glucosyl-inner core oligosaccharide lipid A => ADP + core oligosaccharide lipid A + proton in the cytosol. heptosyltransferase IV (LPS core synthesis) (EC 2.4.1.56), encoded by g.210869.CDS.2406.
- CTP + 3-Deoxy-D-manno-2-octulosonate => CMP-3-deoxy-D-manno-octulosonate + Diphosphate in the cytosol. 3-deoxy-manno-octulosonate cytidylyltransferase (EC 2.7.7.38), encoded by g.210869.CDS.2479.
- dTDP-4-dehydro-6-deoxy-L-mannose(2-) + proton + Nicotinamide adenine dinucleotide phosphate - reduced <=> dTDP-L-rhamnose + Nicotinamide adenine dinucleotide phosphate in the cytosol. dTDP-4-dehydrorhamnose reductase, reversible (EC 1.1.1.133), encoded by (g.210869.CDS.2214 or g.210869.CDS.2075) or (g.210869.CDS.2075 or g.210869.CDS.2214).

Subsystem: Lipopolysaccharide biosynthesis